Tetrahydrofolate biosynthesis in Babesia ovata

Class: Cofactor biosynthesis. Proteins placed by automatic annotation (unreviewed entries).

Sub-pathway: 5,6,7,8-tetrahydrofolate from 7,8-dihydrofolate
Step 1 of 1: dihydrofolate reductase (EC 1.5.1.3); thymidylate synthase (EC 2.1.1.45). Genes: BOVATA_033800 (A0A2H6KFY1)
  (6S)-5,6,7,8-tetrahydrofolate + NADP(+) = 7,8-dihydrofolate + NADPH + H(+) [RHEA:15009]
  dUMP + (6R)-5,10-methylene-5,6,7,8-tetrahydrofolate = 7,8-dihydrofolate + dTMP [RHEA:12104]
